Glycine biosynthesis in Algoriphagus boritolerans DSM 17298 = JCM 18970

Class: Amino-acid biosynthesis. Proteins placed by automatic annotation (unreviewed entries).

Sub-pathway: glycine from L-serine
Step 1 of 1: glycine hydroxymethyltransferase (EC 2.1.2.1). Genes: glyA (SAMN03080598_03110, A0A1H5YNF1)
  (6R)-5,10-methylene-5,6,7,8-tetrahydrofolate + glycine + H2O = (6S)-5,6,7,8-tetrahydrofolate + L-serine [RHEA:15481]
